L-leucine biosynthesis in Streptomyces griseofuscus

Class: Amino-acid biosynthesis. Proteins placed by automatic annotation (unreviewed entries).

Sub-pathway: L-leucine from 3-methyl-2-oxobutanoate
Step 1 of 4: 2-isopropylmalate synthase (EC 2.3.3.13). Genes: leuA (CQW44_03490, A0A1X4GNJ7)
  3-methyl-2-oxobutanoate + acetyl-CoA + H2O = (2S)-2-isopropylmalate + CoA + H(+) [RHEA:21524]
Step 2 of 4: 3-isopropylmalate dehydratase (EC 4.2.1.33). Genes: leuC (CQW44_28060, A0A3R8WPX1), leuD (CQW44_28055, A0A426S0I4)
  (2R,3S)-3-isopropylmalate = (2S)-2-isopropylmalate [RHEA:32287]
Step 3 of 4: 3-isopropylmalate dehydrogenase (EC 1.1.1.85). Genes: leuB (CQW44_28255, A0A3R8RH87)
  (2R,3S)-3-isopropylmalate + NAD(+) = 4-methyl-2-oxopentanoate + CO2 + NADH [RHEA:32271]
Step 4 of 4: branched-chain-amino-acid transaminase (EC 2.6.1.42). Genes: ilvE (CQW44_08845, A0A3R8RHP0)
  L-leucine + 2-oxoglutarate = 4-methyl-2-oxopentanoate + L-glutamate [RHEA:18321]
  L-isoleucine + 2-oxoglutarate = (S)-3-methyl-2-oxopentanoate + L-glutamate [RHEA:24801]
  L-valine + 2-oxoglutarate = 3-methyl-2-oxobutanoate + L-glutamate [RHEA:24813]
Step 4 of 4: branched-chain-amino-acid transaminase (EC 2.6.1.42). Genes: CQW44_28250 (A0A3R8Q761)
  L-isoleucine + 2-oxoglutarate = (S)-3-methyl-2-oxopentanoate + L-glutamate [RHEA:24801]
  L-valine + 2-oxoglutarate = 3-methyl-2-oxobutanoate + L-glutamate [RHEA:24813]
  L-leucine + 2-oxoglutarate = 4-methyl-2-oxopentanoate + L-glutamate [RHEA:18321]
